A KEGG organism pathway
Organism: Pogona vitticeps (central bearded dragon) (Eukaryotes > Animals > Reptiles > Squamata)
The steps and any description are KEGG's general ones. This genome's genes are matched to them by orthology.

## Reactions
cis-4-Hydroxy-D-proline => 1-Pyrroline-4-hydroxy-2-carboxylate. cis-4-Hydroxy-D-proline + Oxygen <=> 1-Pyrroline-4-hydroxy-2-carboxylate + Hydrogen peroxide (R04221, EC 1.4.3.3). Catalysed by D-amino-acid oxidase: DAO (110083399).
D-Ornithine => 5-Amino-2-oxopentanoic acid. D-Ornithine + H2O + Oxygen <=> 5-Amino-2-oxopentanoic acid + Ammonia + Hydrogen peroxide (R02457, EC 1.4.3.3). Catalysed by D-amino-acid oxidase: DAO.
D-Arginine => 5-Guanidino-2-oxopentanoate. D-Arginine + H2O + Oxygen <=> 5-Guanidino-2-oxopentanoate + Ammonia + Hydrogen peroxide (R02923, EC 1.4.3.3). Catalysed by D-amino-acid oxidase: DAO.
D-Aspartate => Oxaloacetate. D-Aspartate + H2O + Oxygen <=> Oxaloacetate + Ammonia + Hydrogen peroxide (R00359, EC 1.4.3.1). Catalysed by D-aspartate oxidase: DDO (110083132).
D-Glutamine => D-Glutamate. D-Glutamine + H2O <=> D-Glutamate + Ammonia (R01579, EC 3.5.1.2). Catalysed by glutaminase: GLS2 (110074560), GLS (110083951).
D-Glutamate => 5-Oxo-D-proline. D-Glutamate <=> 5-Oxo-D-proline + H2O (R01583, EC 4.2.1.48). Catalysed by D-glutamate cyclase: DGLUCY (110086580).
D-Serine <=> Pyruvate. D-Serine <=> Pyruvate + Ammonia (R00221, EC 4.3.1.18). Catalysed by D-serine ammonia-lyase: 110091501.
D-Proline => 1-Pyrroline-2-carboxylate. D-Proline + Oxygen <=> 1-Pyrroline-2-carboxylate + Hydrogen peroxide (R02894, EC 1.4.3.3). Catalysed by D-amino-acid oxidase: DAO.

The pathway described above: D-Amino acid metabolism - Pogona vitticeps (central bearded dragon)
KEGG pathway pvt00470
Class: Metabolism > Metabolism of other amino acids
